Pathway: Aminoacyl-tRNA biosynthesis - Nocardia terpenica
KEGG pathway ntp00970
Organism: Nocardia terpenica (Prokaryotes > Bacteria > Actinomycetota > Nocardia)
Derived from the reference map by orthology, which does not show that the pathway is active here.
Class: Genetic Information Processing > Translation

Reactions
L-Tyrosine => L-Tyrosyl-tRNA(Tyr). ATP + L-Tyrosine + tRNA(Tyr) <=> AMP + Diphosphate + L-Tyrosyl-tRNA(Tyr) (R02918, EC 6.1.1.1). Catalysed by tyrosyl-tRNA synthetase: CRH09_13895.
L-Alanine => L-Alanyl-tRNA. ATP + L-Alanine + tRNA(Ala) <=> AMP + Diphosphate + L-Alanyl-tRNA (R03038, EC 6.1.1.7). Catalysed by alanyl-tRNA synthetase: CRH09_22600.
L-Arginine => L-Arginyl-tRNA(Arg). ATP + L-Arginine + tRNA(Arg) <=> AMP + Diphosphate + L-Arginyl-tRNA(Arg) (R03646, EC 6.1.1.19). Catalysed by arginyl-tRNA synthetase: CRH09_07005, CRH09_18475.
L-Aspartate => L-Aspartyl-tRNA(Asn). ATP + L-Aspartate + tRNA(Asn) <=> AMP + Diphosphate + L-Aspartyl-tRNA(Asn) (R03647, EC 6.1.1.23). Catalysed by nondiscriminating aspartyl-tRNA synthetase: CRH09_23085.
L-Asparaginyl-tRNA(Asn) => L-Aspartyl-tRNA(Asn). L-Asparaginyl-tRNA(Asn) + L-Glutamate + Orthophosphate + ADP <=> L-Aspartyl-tRNA(Asn) + L-Glutamine + ATP + H2O (R04212, EC 6.3.5.6). Catalysed by aspartyl-tRNA(Asn)/glutamyl-tRNA(Gln) amidotransferase subunit A: CRH09_25910, CRH09_28625; aspartyl-tRNA(Asn)/glutamyl-tRNA(Gln) amidotransferase subunit B: CRH09_28530; aspartyl-tRNA(Asn)/glutamyl-tRNA(Gln) amidotransferase subunit C: CRH09_28630.
L-Cysteine => L-Cysteinyl-tRNA(Cys). ATP + L-Cysteine + tRNA(Cys) <=> AMP + Diphosphate + L-Cysteinyl-tRNA(Cys) (R03650, EC 6.1.1.16). Catalysed by cysteinyl-tRNA synthetase: CRH09_03055.
Glutaminyl-tRNA => L-Glutamyl-tRNA(Gln). Glutaminyl-tRNA + L-Glutamate + Orthophosphate + ADP <=> L-Glutamyl-tRNA(Gln) + L-Glutamine + ATP + H2O (R03905, EC 6.3.5.7). Catalysed by aspartyl-tRNA(Asn)/glutamyl-tRNA(Gln) amidotransferase subunit A: CRH09_25910, CRH09_28625; aspartyl-tRNA(Asn)/glutamyl-tRNA(Gln) amidotransferase subunit B: CRH09_28530; aspartyl-tRNA(Asn)/glutamyl-tRNA(Gln) amidotransferase subunit C: CRH09_28630.
Glycine => Glycyl-tRNA(Gly). ATP + Glycine + tRNA(Gly) <=> AMP + Diphosphate + Glycyl-tRNA(Gly) (R03654, EC 6.1.1.14). Catalysed by glycyl-tRNA synthetase: CRH09_10990; glycyl-tRNA synthetase: CRH09_25315.
L-Histidine => L-Histidyl-tRNA(His). ATP + L-Histidine + tRNA(His) <=> AMP + Diphosphate + L-Histidyl-tRNA(His) (R03655, EC 6.1.1.21). Catalysed by histidyl-tRNA synthetase: CRH09_22685.
L-Isoleucine => L-Isoleucyl-tRNA(Ile). ATP + L-Isoleucine + tRNA(Ile) <=> AMP + Diphosphate + L-Isoleucyl-tRNA(Ile) (R03656, EC 6.1.1.5). Catalysed by isoleucyl-tRNA synthetase: CRH09_12725.
L-Leucine => L-Leucyl-tRNA. ATP + L-Leucine + tRNA(Leu) <=> AMP + Diphosphate + L-Leucyl-tRNA (R03657, EC 6.1.1.4). Catalysed by leucyl-tRNA synthetase: CRH09_11980, CRH09_38730.
L-Lysine => L-Lysyl-tRNA. ATP + L-Lysine + tRNA(Lys) <=> AMP + Diphosphate + L-Lysyl-tRNA (R03658, EC 6.1.1.6). Catalysed by lysyl-tRNA synthetase, class II: CRH09_00350, lysS (CRH09_02960).
L-Methionine => L-Methionyl-tRNA. ATP + L-Methionine + tRNA(Met) <=> AMP + Diphosphate + L-Methionyl-tRNA (R03659, EC 6.1.1.10). Catalysed by methionyl-tRNA synthetase: CRH09_08340, CRH09_22825, CRH09_34815.
L-Methionyl-tRNA + 10-Formyltetrahydrofolate <=> Tetrahydrofolate + N-Formylmethionyl-tRNA (R03940, EC 2.1.2.9). Catalysed by methionyl-tRNA formyltransferase: CRH09_09125, CRH09_05185, CRH09_22400.
L-Phenylalanine => L-Phenylalanyl-tRNA(Phe). ATP + L-Phenylalanine + tRNA(Phe) <=> AMP + Diphosphate + L-Phenylalanyl-tRNA(Phe) (R03660, EC 6.1.1.20). Catalysed by phenylalanyl-tRNA synthetase alpha chain: CRH09_09980, CRH09_13530; phenylalanyl-tRNA synthetase beta chain: CRH09_13535.
L-Proline => L-Prolyl-tRNA(Pro). ATP + L-Proline + tRNA(Pro) <=> AMP + Diphosphate + L-Prolyl-tRNA(Pro) (R03661, EC 6.1.1.15). Catalysed by prolyl-tRNA synthetase: CRH09_36140, CRH09_26025.
L-Serine => L-Seryl-tRNA(Ser). ATP + L-Serine + tRNA(Ser) <=> AMP + Diphosphate + L-Seryl-tRNA(Ser) (R03662, EC 6.1.1.11). Catalysed by seryl-tRNA synthetase: CRH09_00635.
L-Threonine => L-Threonyl-tRNA(Thr). ATP + L-Threonine + tRNA(Thr) <=> AMP + Diphosphate + L-Threonyl-tRNA(Thr) (R03663, EC 6.1.1.3). Catalysed by threonyl-tRNA synthetase: thrS (CRH09_14630), CRH09_23185.
L-Tryptophan => L-Tryptophanyl-tRNA(Trp). ATP + L-Tryptophan + tRNA(Trp) <=> AMP + Diphosphate + L-Tryptophanyl-tRNA(Trp) (R03664, EC 6.1.1.2). Catalysed by tryptophanyl-tRNA synthetase: trpS (CRH09_07375), trpS (CRH09_06295).
L-Valine => L-Valyl-tRNA(Val). ATP + L-Valine + tRNA(Val) <=> AMP + Diphosphate + L-Valyl-tRNA(Val) (R03665, EC 6.1.1.9). Catalysed by valyl-tRNA synthetase: CRH09_10070, CRH09_25230.
L-Aspartate => L-Aspartyl-tRNA(Asp). tRNA(Asp) + L-Aspartate + ATP <=> L-Aspartyl-tRNA(Asp) + Diphosphate + AMP (R05577, EC 6.1.1.12, 6.1.1.23). Catalysed by aspartyl-tRNA synthetase: CRH09_22620; nondiscriminating aspartyl-tRNA synthetase: CRH09_23085.
L-Glutamate => L-Glutamyl-tRNA(Glu). tRNA(Glu) + L-Glutamate + ATP <=> L-Glutamyl-tRNA(Glu) + Diphosphate + AMP (R05578, EC 6.1.1.17). Catalysed by glutamyl-tRNA synthetase: CRH09_01260, CRH09_28360.
L-Serine => L-Seryl-tRNA(Sec). ATP + L-Serine + tRNA(Sec) <=> AMP + Diphosphate + L-Seryl-tRNA(Sec) (R08218, EC 6.1.1.11). Catalysed by seryl-tRNA synthetase: CRH09_00635.

Other genes on the map
CRH09_00115: tRNA-Ala [K14218]
CRH09_00120: tRNA-Ala [K14218]
CRH09_31110: tRNA-Ala [K14218]
CRH09_34895: tRNA-Ala [K14218]
CRH09_09705: tRNA-Arg [K14219]
CRH09_01060: tRNA-Arg [K14219]
CRH09_06990: tRNA-Arg [K14219]
CRH09_04890: tRNA-Arg [K14219]
CRH09_11075: tRNA-Asn [K14220]
CRH09_03965: tRNA-Asp [K14221]
CRH09_09430: tRNA-Asp [K14221]
CRH09_24295: tRNA-Cys [K14222]
CRH09_06860: tRNA-Cys [K14222]
CRH09_28355: tRNA-Gln [K14223]
CRH09_34670: tRNA-Gln [K14223]
CRH09_35880: tRNA-Gln [K14223]
CRH09_03960: tRNA-Glu [K14224]
CRH09_28350: tRNA-Glu [K14224]
CRH09_37670: tRNA-Glu [K14224]
CRH09_09435: tRNA-Gly [K14225]
CRH09_09875: tRNA-Gly [K14225]
CRH09_24290: tRNA-Gly [K14225]
CRH09_38380: tRNA-Gly [K14225]
CRH09_09035: tRNA-His [K14226]
CRH09_00040: tRNA-Ile [K14227]
CRH09_00235: tRNA-Leu [K14228]
CRH09_13295: tRNA-Leu [K14228]
CRH09_19255: tRNA-Leu [K14228]
CRH09_19260: tRNA-Leu [K14228]
CRH09_34535: tRNA-Leu [K14228]
CRH09_35885: tRNA-Leu [K14228]
CRH09_08545: tRNA-Leu [K14228]
CRH09_03950: tRNA-Lys [K14229]
CRH09_08995: tRNA-Lys [K14229]
CRH09_32015: tRNA-Met [K14230]
CRH09_32030: tRNA-Met [K14230]
CRH09_11495: tRNA-Met [K14230]
CRH09_36630: tRNA-Met [K14230]
CRH09_03970: tRNA-Phe [K14231]
CRH09_02505: tRNA-Pro [K14232]
CRH09_09880: tRNA-Pro [K14232]
CRH09_15640: tRNA-Pro [K14232]
CRH09_01030: tRNA-Ser [K14233]
CRH09_01055: tRNA-Ser [K14233]
CRH09_01140: tRNA-Ser [K14233]
CRH09_01935: tRNA-Ser [K14233]
CRH09_02700: tRNA-Thr [K14234]
CRH09_36635: tRNA-Thr [K14234]
CRH09_03625: tRNA-Thr [K14234]
CRH09_36615: tRNA-Trp [K14235]
CRH09_35930: tRNA-Trp [K14235]
CRH09_36640: tRNA-Tyr [K14236]
CRH09_24300: tRNA-Val [K14237]
CRH09_11670: tRNA-Val [K14237]
CRH09_24285: tRNA-Val [K14237]
